Methionine Metabolism in Gordonia effusa NBRC 100432
Subsystem of EMBL GEMs Gordonia effusa NBRC 100432, a genome-scale metabolic model of Gordonia effusa NBRC 100432. It holds 17 reactions and 15 genes.
The model file names no subsystems; reactions are grouped by the subsystem or pathway that their identifiers have in BiGG, VMH, KEGG or MetaCyc, so a group may be only a fragment of its pathway.

1. Homoserine O trans acetylase (HSERTA), EC 2.3.1.31
   Acetyl-CoA + L-Homoserine <=> CoA + O Acetyl L homoserine  (cytosol)
   Genes: WP_007318201.1 or WP_085949534.1

2. O acetylhomoserine  thiol  lyase (AHSERL2), EC 2.5.1.49
   Hydrogen sulfide + O Acetyl L homoserine => Acetate + H+ + L-Homocysteine  (cytosol)

3. Adenosylhomocysteinase (AHCi), EC 3.3.1.1
   S-Adenosyl-L-homocysteine + H2O <=> Adenosine + L-Homocysteine  (cytosol)
   Genes: WP_007315856.1

4. Cystathionine beta synthase (CYSTS), EC 4.2.1.22
   L-Homocysteine + L-Serine => L-Cystathionine + H2O  (cytosol)
   Genes: WP_007319789.1

5. Cystathionine b-lyase (CYSTL), EC 4.4.1.8
   L-Cystathionine + H2O => L-Homocysteine + Ammonium + Pyruvate  (cytosol)
   Genes: WP_007319090.1

6. Homocysteine S-methyltransferase (HCYSMT), EC 2.1.1.10
   S-Adenosyl-L-methionine + L-Homocysteine => S-Adenosyl-L-homocysteine + H+ + L-Methionine  (cytosol)
   Genes: WP_007317212.1

7. S-adenosylhomocysteine nucleosidase (AHCYSNS), EC 3.2.2.9
   S-Adenosyl-L-homocysteine + H2O => Adenine + S-Ribosyl-L-homocysteine  (cytosol)
   Genes: WP_007316111.1

8. Cytosine 5 methyltransferase (CYTOM), EC 2.1.1.37
   S-Adenosyl-L-methionine + Cytosine <=> S-Adenosyl-L-homocysteine + H+ + 5-Methylcytosine  (cytosol)

9. Methionine adenosyltransferase (METAT), EC 2.5.1.6
   ATP + H2O + L-Methionine => S-Adenosyl-L-methionine + Phosphate + Diphosphate  (cytosol)
   Genes: WP_007317551.1

10. Methionine oxidation (spontaneous) (METOX1s)
   Hydrogen peroxide + L-Methionine => H2O + L-Methionine Sulfoxide  (cytosol)
   Genes: none (spontaneous)

11. L-methionine-S-oxide reductase (METSOXR1), EC 1.8.4.14
   L-Methionine Sulfoxide + Reduced thioredoxin => H2O + L-Methionine + Oxidized thioredoxin  (cytosol)
   Genes: (WP_007316164.1 and WP_007316604.1) or (WP_007316164.1 and WP_007319839.1)

12. Methionine oxidation 2 (spontaneous) (METOX2s)
   Hydrogen peroxide + L-Methionine => H2O + L-methionine-R-sulfoxide  (cytosol)
   Genes: none (spontaneous)

13. L-methionine-R-sulfoxide reductase (METSOXR2), EC 1.8.4.14
   L-methionine-R-sulfoxide + Reduced thioredoxin => H2O + L-Methionine + Oxidized thioredoxin  (cytosol)
   Genes: WP_007317630.1

14. Methionine synthase (METS), EC 2.1.1.13
   5-Methyltetrahydrofolate + L-Homocysteine => H+ + L-Methionine + 5,6,7,8-Tetrahydrofolate  (cytosol)
   Genes: WP_007319910.1

15. Homoserine O-succinyltransferase (HSST), EC 2.3.1.46
   L-Homoserine + Succinyl-CoA => CoA + O-Succinyl-L-homoserine  (cytosol)
   Genes: WP_007318201.1

16. O-succinylhomoserine lyase (L-cysteine) (SHSL1), EC 2.5.1.48
   L-Cysteine + O-Succinyl-L-homoserine => L-Cystathionine + H+ + Succinate  (cytosol)
   Genes: WP_007319791.1 and WP_040525147.1

17. O succinylhomoserine lyase  elimination   reversible (SHSL4r), EC 4.2.99.9
   H2O + O-Succinyl-L-homoserine => 2-Oxobutanoate + H+ + Ammonium + Succinate  (cytosol)
   Genes: WP_007319791.1 and WP_040525147.1

Genes: WP_007315856.1, WP_007316111.1, WP_007319090.1, WP_007319789.1, WP_007317212.1, WP_007318201.1, WP_085949534.1, WP_007317551.1, WP_007319910.1, WP_007316164.1, WP_007316604.1, WP_007319839.1, WP_007317630.1, WP_007319791.1, WP_040525147.1